One subsystem of SRR22360817_bin.1 (ParkinsonLab/Chicken_microbiome), a genome-scale metabolic model of Candidatus Caccopulliclostridium gallistercoris: 3 reactions.
The model file names no subsystems; reactions are grouped by the subsystem or pathway that their identifiers have in BiGG, VMH, KEGG or MetaCyc, so a group may be only a fragment of its pathway.

1. Undecaprenyl-diphosphate phosphohydrolase, EC 3.6.1.27
   H2O + Bactoprenyl diphosphate → 2 H+ + Phosphate + Undecaprenylphosphate  (cytosol)

2. UDP-N-acetylmuramoyl-L-alanyl-gamma-D-glutamyl-meso-2,6-diaminopimeloyl-D-alanyl-D-alanine:undecaprenyl-phosphate phospho-N-acetylmuramoyl-pentapeptide-transferase, EC 2.7.8.13
   UDP-N-acetylmuramoyl-L-alanyl-D-glutamyl-6-carboxy-L-lysyl-D-alanyl- D-alanine + Undecaprenylphosphate ⇌ UMP + Undecaprenyl-diphospho-N-acetylmuramoyl-L-alanyl-D-glutamyl-meso-2-6-diaminopimeloyl-D-alanyl-D-alanine  (cytosol)

3. UDP-N-acetyl-D-glucosamine:undecaprenyl-diphospho-N-acetylmuramoyl-L-alanyl-gamma-D-glutamyl-meso-2,6-diaminopimeloyl-D-alanyl-D-alanine 4-beta-N-acetylglucosaminlytransferase, EC 2.4.1.227
   UDP-N-acetylglucosamine + Undecaprenyl-diphospho-N-acetylmuramoyl-L-alanyl-D-glutamyl-meso-2-6-diaminopimeloyl-D-alanyl-D-alanine ⇌ UDP + Undecaprenyl-diphospho-N-acetylmuramoyl--N-acetylglucosamine-L-ala-D-glu-meso-2-6-diaminopimeloyl-D-ala-D-ala  (cytosol)

Subsystem: Peptidoglycan biosynthesis